A KEGG organism pathway
Organism: Nitrosococcus wardiae (Prokaryotes > Bacteria > other Gammaproteobacteria > Nitrosococcus)
Projected from a reference pathway through KEGG orthologs, so not all of it need apply to this organism.

Interactions and regulation (reference wiring, genes placed by orthology)
E3U44_10560 [MMAB] activates Cob(II)alamin by binding.

Genes
E3U44_10560: cob(I)yrinic acid a,c-diamide adenosyltransferase [K00798; EC 2.5.1.17]
metH (E3U44_09905): methionine synthase [K00548; EC 2.1.1.13]

This pathway is Cobalamin transport and metabolism - Nitrosococcus wardiae.
KEGG pathway nwr04980
Class: Organismal Systems > Digestive system
